Wybutosine-tRNA(Phe) biosynthesis in Saccharomyces pastorianus

Class: tRNA modification. Proteins placed by automatic annotation (unreviewed entries).

Member: tRNA 4-demethylwyosine synthase (AdoMet-dependent) (EC 4.1.3.44). Genes: TYW1_1 (GRS66_005209, A0A6C1E0B7), TYW1_2 (GRS66_010943, A0A6C1EID3)
  N(1)-methylguanosine(37) in tRNA(Phe) + pyruvate + S-adenosyl-L-methionine = 4-demethylwyosine(37) in tRNA(Phe) + 5'-deoxyadenosine + L-methionine + CO2 + H2O [RHEA:36347]
Member: tRNA(Phe) (4-demethylwyosine(37)-C(7)) aminocarboxypropyltransferase (EC 2.5.1.114). Genes: TRM12_1 (GRS66_003897, A0A6C1DWS6), TRM12_2 (GRS66_009804, A0A6C1EEA1)
  4-demethylwyosine(37) in tRNA(Phe) + S-adenosyl-L-methionine = 4-demethyl-7-[(3S)-3-amino-3-carboxypropyl]wyosine(37) in tRNA(Phe) + S-methyl-5'-thioadenosine + H(+) [RHEA:36355]
Member: tRNA(Phe) [7-(3-amino-3-carboxypropyl)wyosine(37)-O]-methyltransferase (EC 2.1.1.290); tRNA(Phe) {7-[3-amino-3-(methoxycarbonyl)propyl]wyosine(37)-N}-methoxycarbonyltransferase (EC 2.3.1.231). Genes: PPM2_1 (GRS66_004631, A0A6C1DZN1)
  7-[(3S)-3-amino-3-carboxypropyl]wyosine(37) in tRNA(Phe) + S-adenosyl-L-methionine = 7-[(3S)-(3-amino-3-methoxycarbonyl)propyl]wyosine(37) in tRNA(Phe) + S-adenosyl-L-homocysteine [RHEA:36903]
  7-[(3S)-(3-amino-3-methoxycarbonyl)propyl]wyosine(37) in tRNA(Phe) + S-adenosyl-L-methionine + CO2 = wybutosine(37) in tRNA(Phe) + S-adenosyl-L-homocysteine + 2 H(+) [RHEA:37119]
Member: tRNA(Phe) {7-[3-amino-3-(methoxycarbonyl)propyl]wyosine(37)-N}-methoxycarbonyltransferase (EC 2.3.1.231); tRNA(Phe) [7-(3-amino-3-carboxypropyl)wyosine(37)-O]-methyltransferase (EC 2.1.1.290). Genes: PPM2_2 (GRS66_010548, A0A6C1EER0)
  7-[(3S)-(3-amino-3-methoxycarbonyl)propyl]wyosine(37) in tRNA(Phe) + S-adenosyl-L-methionine + CO2 = wybutosine(37) in tRNA(Phe) + S-adenosyl-L-homocysteine + 2 H(+) [RHEA:37119]
  7-[(3S)-3-amino-3-carboxypropyl]wyosine(37) in tRNA(Phe) + S-adenosyl-L-methionine = 7-[(3S)-(3-amino-3-methoxycarbonyl)propyl]wyosine(37) in tRNA(Phe) + S-adenosyl-L-homocysteine [RHEA:36903]
